Riboflavin/FAD biosynthesis in Micrococcus luteus NCTC 2665

Genome GCF_000023205.1 (Actinomycetota); 7 of 12 orthologous groups present.

- ribA, GTP cyclohydrolase II (COG0807; EC 3.5.4.25): MLUT_RS16950 (WP_010078769.1, 437 aa)
- RibD1, Diaminohydroxyphosphoribosylaminopyrimidine deaminase (COG0117; EC 3.5.4.26): MLUT_RS16940 (WP_010078771.1, 377 aa)
- RibD2, 5-amino-6-(5-phosphoribosylamino)uracil reductase (COG1985; EC 1.1.1.193): MLUT_RS16940 (WP_010078771.1, 377 aa), MLUT_RS18935 (WP_012750987.1, 263 aa)
- RibB, 3,4-dihydroxy-2-butanone 4-phosphate synthase (COG0108; EC 4.1.99.12): MLUT_RS16950 (WP_010078769.1, 437 aa)
- RibE, 6,7-dimethyl-8-ribityllumazine synthase (COG0054; EC 2.5.1.78): MLUT_RS16955 (WP_010078768.1, 158 aa)
- RibC, Riboflavin synthase (COG0307; EC 2.5.1.9): MLUT_RS16945 (WP_010078770.1, 218 aa)
- RibF1, FAD synthase (COG0196; EC 2.7.7.2): MLUT_RS15075 (WP_010079125.1, 325 aa)
Not found in this genome: gch3 (COG2429), ArfB (COG1402), RibCA (COG1731), RifK (COG1339), RibL (COG0615)
